Pathway: Sphingolipid metabolism - Clostridium sporogenes
KEGG pathway cld00600
Organism: Clostridium sporogenes (Prokaryotes > Bacteria > Clostridia > Clostridium)
Genes are placed on KEGG's reference pathway by orthology. The organism may not use every step.
Class: Metabolism > Lipid metabolism

## Reactions
Glucosylceramide => N-Acylsphingosine. Glucosylceramide + H2O <=> D-Glucose + N-Acylsphingosine (R01498, EC 3.2.1.45). Catalysed by glucosylceramidase: CLSPO_c11970.
D-Glucosylsphingosine => Sphingosine. D-Glucosylsphingosine + H2O <=> D-Glucose + Sphingosine (R13178, EC 3.2.1.45). Catalysed by glucosylceramidase: CLSPO_c11970.
